# Coenzyme metabolism > iron-sulfur cluster assembly machinery > cytosolic CIA system > assembly phase > electron donor complex > component TAH18

Organism: Chenopodium quinoa
Source: MapMan bin assignment (PLAZA 5.0)

Genes assigned to this bin (2):
- AUR62014524
- LOC110728189 (NADPH-dependent diflavin oxidoreductase 1-like)

Identifier: 7.11.3.1.1.2
Parent bin: Coenzyme metabolism > iron-sulfur cluster assembly machinery > cytosolic CIA system > assembly phase > electron donor complex
